A KEGG organism pathway
Organism: Sediminibacterium longum (Prokaryotes > Bacteria > Bacteroidota > Sediminibacterium)
Derived from the reference map by orthology, which does not show that the pathway is active here.
Only part of this genome's gene assignments is listed here.

## Reactions
  Propanoyl-CoA <=> Propionyladenylate. Propionyladenylate + CoA <=> AMP + Propanoyl-CoA (R00926, EC 6.2.1.1). Catalysed by acetyl-CoA synthetase: acs (KACHI17_23200).
  Propionyladenylate <=> Propanoate. ATP + Propanoate <=> Diphosphate + Propionyladenylate (R01354, EC 6.2.1.1). Catalysed by acetyl-CoA synthetase: acs.
  Enzyme N6-(dihydrolipoyl)lysine => Enzyme N6-(lipoyl)lysine. Enzyme N6-(dihydrolipoyl)lysine + NAD+ <=> Enzyme N6-(lipoyl)lysine + NADH + H+ (R07618, EC 1.8.1.4). Catalysed by dihydrolipoyl dehydrogenase: lpdA (KACHI17_03350).
  Succinate <=> Succinyl-CoA. ATP + Succinate + CoA <=> ADP + Orthophosphate + Succinyl-CoA (R00405, EC 6.2.1.5). Catalysed by succinyl-CoA synthetase alpha subunit: sucD (KACHI17_00460).

The pathway described above: Propanoate metabolism - Sediminibacterium longum
KEGG pathway slog00640
Class: Metabolism > Carbohydrate metabolism
